Pathway: Teichoic acid biosynthesis - Kaistia sp. 32K
KEGG pathway kai00552
Organism: Kaistia sp. 32K (Prokaryotes > Bacteria > Alphaproteobacteria > Kaistia)
Derived from the reference map by orthology, which does not show that the pathway is active here.
Class: Metabolism > Glycan biosynthesis and metabolism

Teichoic acids (TAs) are a class of cell surface glycopolymers found in the cell wall of Gram-positive bacteria. They are anionic polymers consisting of glycerol phosphate (GroP) or ribitol phosphate (RboP) repeat units linked by phosphodiester bonds. There are two types of teichoic acids: wall teichoic acid (WTA), which is attached to peptidoglycan by a disaccharide linkage unit, and lipoteichoic acid (LTA), which is attached to the plasma membrane by the Glc-DAG anchor. The repat units of both WTA and LTA may further be modified by glycosyl residues and/or D-alanine esters, generating structural variations.

Reactions:
* di-trans,poly-cis-Undecaprenyl diphosphate => di-trans,poly-cis-Undecaprenyl phosphate. di-trans,poly-cis-Undecaprenyl diphosphate + H2O <=> di-trans,poly-cis-Undecaprenyl phosphate + Orthophosphate (R05627, EC 3.6.1.27). Catalysed by undecaprenyl-diphosphatase: uppP1 (K32_44640).
* UDP-N-acetyl-D-glucosamine + di-trans,poly-cis-Undecaprenyl phosphate => N-Acetyl-alpha-D-glucosaminyl-diphospho-ditrans,octacis-undecaprenol. UDP-N-acetyl-D-glucosamine + di-trans,poly-cis-Undecaprenyl phosphate <=> N-Acetyl-alpha-D-glucosaminyl-diphospho-ditrans,octacis-undecaprenol + UMP (R12859, EC 2.7.8.33). Catalysed by UDP-GlcNAc:undecaprenyl-phosphate/decaprenyl-phosphate GlcNAc-1-phosphate transferase: rfe (K32_21120).
